# Steroid degradation - Pseudarthrobacter phenanthrenivorans
KEGG pathway apn00984
Organism: Pseudarthrobacter phenanthrenivorans (Prokaryotes > Bacteria > Actinomycetota > Pseudarthrobacter)
Projected from a reference pathway through KEGG orthologs, so not all of it need apply to this organism.
Class: Metabolism > Xenobiotics biodegradation and metabolism

Reactions
  3-Hydroxy-9,10-secoandrosta-1,3,5(10)-triene-9,17-dione => 3,4-Dihydroxy-9,10-secoandrosta-1,3,5(10)-triene-9,17-dione. 3-Hydroxy-9,10-secoandrosta-1,3,5(10)-triene-9,17-dione + Reduced FMN + Oxygen <=> 3,4-Dihydroxy-9,10-secoandrosta-1,3,5(10)-triene-9,17-dione + FMN + H2O (R09819, EC 1.14.14.12). Catalysed by 3-hydroxy-9,10-secoandrosta-1,3,5(10)-triene-9,17-dione monooxygenase reductase component: Asphe3_38960.
  3-[(3aS,4S,5R,7aS)-5-Hydroxy-7a-methyl-1-oxooctahydro-1H-inden-4-yl]-3-oxopropanoyl-CoA => Acetyl-CoA + (3aS,4S,5R,7aS)-5-Hydroxy-7a-methyl-1-oxooctahydro-1H-indene-4-carboxyl-CoA. 3-[(3aS,4S,5R,7aS)-5-Hydroxy-7a-methyl-1-oxooctahydro-1H-inden-4-yl]-3-oxopropanoyl-CoA + CoA <=> (3aS,4S,5R,7aS)-5-Hydroxy-7a-methyl-1-oxooctahydro-1H-indene-4-carboxyl-CoA + Acetyl-CoA (R13479, EC 2.3.1.16). Catalysed by acetyl-CoA acyltransferase: Asphe3_16280.
  9-Carboxy-6-methyl-3,7-dioxononanoyl-CoA => Acetyl-CoA + 7-Carboxy-4-methyl-5-oxoheptanoyl-CoA. 9-Carboxy-6-methyl-3,7-dioxononanoyl-CoA + CoA <=> 7-Carboxy-4-methyl-5-oxoheptanoyl-CoA + Acetyl-CoA (R13483, EC 2.3.1.16). Catalysed by acetyl-CoA acyltransferase: Asphe3_16280.
  3,24-Dioxocholest-4-en-26-oyl-CoA => Propanoyl-CoA + 3-Oxochol-4-en-24-oyl-CoA. 3,24-Dioxocholest-4-en-26-oyl-CoA + CoA <=> 3-Oxochol-4-en-24-oyl-CoA + Propanoyl-CoA (R13467, EC 2.3.1.16). Catalysed by acetyl-CoA acyltransferase: Asphe3_16280.
  3,22-Dioxochol-4-en-24-oyl-CoA => Acetyl-CoA + 3-Oxopregnene-20-carboxyl-CoA. 3,22-Dioxochol-4-en-24-oyl-CoA + CoA <=> 3-Oxopregnene-20-carboxyl-CoA + Acetyl-CoA (R13471, EC 2.3.1.16). Catalysed by acetyl-CoA acyltransferase: Asphe3_16280.
